Organism: Pilimelia terevasa. Proteins placed by automatic annotation (unreviewed entries).

Sub-pathway: 1-deoxy-D-xylulose 5-phosphate from D-glyceraldehyde 3-phosphate and pyruvate
Step 1 of 1: 1-deoxy-D-xylulose-5-phosphate synthase (EC 2.2.1.7). Genes: dxs (GCM10010124_34670, A0A8J3FLV5)
  D-glyceraldehyde 3-phosphate + pyruvate + H(+) = 1-deoxy-D-xylulose 5-phosphate + CO2 [RHEA:12605]

Pathway: 1-deoxy-D-xylulose 5-phosphate biosynthesis (metabolic intermediate biosynthesis) in Pilimelia terevasa.
